MapMan bin: Cell cycle organisation > DNA replication > elongation > DNA polymerase alpha complex > catalytic component POLA1
Species: Oryza sativa ssp. indica
Database: MapMan bin assignment (PLAZA 5.0)
Identifier: 13.2.3.1.1
Parent bin: Cell cycle organisation > DNA replication > elongation > DNA polymerase alpha complex

Genes assigned to this bin (1):
- OsR498G0102408600.01
